Heme O biosynthesis in Stenotrophomonas maltophilia K279a

Class: Porphyrin-containing compound metabolism. Proteins placed by automatic annotation (unreviewed entries).

Sub-pathway: heme O from protoheme
Step 1 of 1: heme o synthase (EC 2.5.1.141). Genes: cyoE (Smlt0436A, B2FJZ8)
  heme b + (2E,6E)-farnesyl diphosphate + H2O = Fe(II)-heme o + diphosphate [RHEA:28070]
